EMBL GEMs Psychroserpens jangbogonensis PAMC 27130: genome-scale metabolic model of Psychroserpens jangbogonensis PAMC 27130
Built automatically with CarveMe from the RefSeq genome (Machado et al. 2018, PMID 30192979).

The model has 1310 reactions, 976 metabolites and 532 genes. Metabolites by compartment: cytosol 720, periplasm 133, extracellular space 123.
The model file names no subsystems; reactions are grouped by the subsystem or pathway that their identifiers have in BiGG, VMH, KEGG or MetaCyc, so a group may be only a fragment of its pathway.

Subsystems (reactions, genes):
- Exchange and demand reactions: 120, 0
- Cell Envelope Biosynthesis: 119, 37
- Cofactor and Prosthetic Group Biosynthesis: 101, 87
- Nucleotide Salvage Pathway: 92, 48
- Glycerophospholipid metabolism: 68, 7
- Transport, Inner Membrane: 63, 22
- Alternate Carbon Metabolism: 55, 38
- Transport, Outer Membrane Porin: 52, 1
- Transport: 44, 24
- Membrane Lipid Metabolism: 42, 23
- Transport, extracellular: 37, 15
- Murein Recycling: 31, 15
- Inorganic Ion Transport and Metabolism: 27, 15
- Purine and Pyrimidine Biosynthesis: 22, 19
- Glycolysis / Gluconeogenesis: 22, 24
- Tyrosine, Tryptophan, and Phenylalanine Metabolism: 20, 19
- Lipopolysaccharide Biosynthesis / Recycling: 20, 14
- Methionine Metabolism: 19, 13
- Reactions with no subsystem: 17, 12
- Lysine metabolism: 16, 7
- Transport, Outer Membrane: 13, 6
- Folate Metabolism: 13, 9
- Arginine and proline metabolism: 12, 10
- Threonine and Lysine Metabolism: 12, 12
- Citric Acid Cycle: 10, 12
- Cysteine Metabolism: 10, 17
- Membrane Metabolism: 10, 1
- Valine, leucine, and isoleucine metabolism: 9, 8
- Murein Biosynthesis: 9, 6
- Nitrogen metabolism: 8, 5
- Glycine and Serine Metabolism: 8, 9
- Oxidative Phosphorylation: 8, 14
- Lipids: 7, 7
- Pentose phosphate pathway: 7, 6
- Amino acids and related molecules: 7, 4
- Tyrosine metabolism: 6, 4
- Alanine and Aspartate Metabolism: 6, 12
- Histidine metabolism: 6, 6
- Glutamate metabolism: 6, 8
- NAD Metabolism: 6, 6
- Carbohydrates and related molecules: 5, 5
- 4 hydroxyphenylacetate catabolism: 5, 2
- Pyrimidine metabolism: 5, 4
- Valine, leucine and isoleucine degradation: 5, 2
- Pyruvate metabolism: 4, 3
- Lysine biosynthesis: 4, 3
- Nucleotide Metabolism: 4, 4
- Sulfur metabolism: 4, 2
- Fatty acid synthesis: 4, 2
- Glyoxylate and dicarboxylate metabolism: 4, 4
- Anaplerotic Reactions: 4, 7
- Vitamins and Cofactor Biosynthesis: 3, 3
- Nucleotides and nucleic acids: 3, 3
- TCA cycle: 3, 5
- Amino Acid Metabolism: 3, 3
- Purine metabolism: 3, 3
- Methylglyoxal Metabolism: 3, 3
- Folate biosynthesis: 3, 2
- Sterol Biosynthesis: 3, 1
- Central Metabolism: 3, 6
- Galactose metabolism: 3, 0
- Glycine, serine, alanine, and threonine metabolism: 3, 2
- Fatty Acid Degradation: 2, 3
- Nucleotides: 2, 3
- Glycerolipid metabolism: 2, 3
- Redox Metabolism: 2, 4
- cyanophycin metabolism: 2, 2
- Membrane bioenergetics: 2, 1
- Other Amino Acid Metabolism: 2, 2
- Riboflavin metabolism: 2, 2
- Polyprenyl Metabolism: 2, 1
- Fatty acid activation: 2, 1
- Respiratory chain: 2, 2
- Starch and sucrose metabolism: 2, 3
- Propanoate metabolism: 2, 3
- Biomass and maintenance functions: 2, 3
- Gluconeogenesis: 2, 1
- Respiration: 2, 2
- Aromatic Compound degradation: 2, 1
- Ubiquinone and other terpenoid-quinone biosynthesis: 1, 1
- Benzoate degradation: 1, 1
- Urea cycle and metabolism of amino groups: 1, 1
- IMP Biosynthesis: 1, 2
- Starch metabolism: 1, 1
- Phenylalanine, tyrosine and tryptophan biosynthesis: 1, 2
- beta-Alanine metabolism: 1, 0
- ATP-driven transport: 1, 0
- Alternate Carbon and Nitrogen source, Amines and Polyamines Metabolism: 1, 1
- UTP/CTP de novo Synthesis: 1, 1
- Phenylacetyl-CoA pathway: 1, 3
- Pyrimidine catabolism: 1, 1
- Fatty Acid Metabolism: 1, 0
- Glycine, serine and threonine metabolism: 1, 0
- One carbon pool by folate: 1, 2
- Putative Transporters: 1, 0
- Glyoxylate Metabolism: 1, 0
- Glycogen Metabolism: 1, 1
- Calvin cycle/Pentose phosphate pathway: 1, 0
- Butanoate metabolism: 1, 2
- Terpenoid backbone biosynthesis: 1, 1
- Fatty acid elongation: 1, 2
- Laminarine Metabolism: 1, 1
- 1 2 Propanediol Catabolism: 1, 1
- Inositol Metabolism: 1, 1
- Other: 1, 0
- Nitrite metabolism: 1, 1
- Glutathione metabolism: 1, 0
- Phenylalanine metabolism: 1, 0
- Vitamin B6 metabolism: 1, 2
- Pyridoxine Metabolism: 1, 1
- Cofactor Metabolism: 1, 0
- Oxidoreduction of electron transfer metabolites: 1, 0
- SUC transport: 1, 0
- Cofactor and Prosthetic Group Metabolism: 1, 4

Biomass reaction Biomass reaction: 0.000215957 10-Formyltetrahydrofolate + 0.497466 L-Alanine + 0.000215957 S-Adenosyl-L-methionine + 0.286451 L-Arginine + 0.233442 L-Asparagine + 0.233442 L-Aspartate + 52.4155 ATP + 0.00504062 Calcium + 0.00504062 Chloride + 0.000557809 Coenzyme A + 9.68419e-05 Co2+ + 0.129292 CTP + 0.000686609 Cu2+ + 0.0886878 L-Cysteine + 0.0253397 DATP + 0.0261638 DCTP + 0.0261638 DGTP + 0.0253397 DTTP + 0.000215957 Flavin adenine dinucleotide oxidized + 0.00650293 Fe2+ + 0.00756142 Fe3+ + 0.254849 L-Glutamine + 0.254849 L-Glutamate + 0.59329 Glycine + 0.208303 GTP + 47.0666 H2O + 0.0917461 L-Histidine + 0.281354 L-Isoleucine + 0.189029 Potassium + 0.436303 L-Leucine + 0.332324 L-Lysine + 0.148832 L-Methionine + 0.00840103 Magnesium + 0.000215957 5,10-Methylenetetrahydrofolate + 0.000669178 Mn2+ + 9.68419e-05 Menaquinol 8 + 0.00177318 Nicotinamide adenine dinucleotide + 0.000432883 Nicotinamide adenine dinucleotide phosphate + 0.179414 L-Phenylalanine + 0.214074 L-Proline + 0.000215957 Pyridoxal 5'-phosphate + 0.000215957 Riboflavin + 0.208977 L-Serine + 0.004201 Sulfate + 0.000215957 5,6,7,8-Tetrahydrofolate + 0.000215957 Thiamine diphosphate + 0.245675 L-Threonine + 0.0550478 L-Tryptophan + 0.133541 L-Tyrosine + 0.0968419 Undecaprenyl-diphospho-N-acetylmuramoyl-(N-acetylglucosamine)-L-ala-D-glu-meso-2,6-diaminopimeloyl-D-ala-D-ala + 0.139553 UTP + 0.409798 L-Valine + 0.000330231 Zinc => 52.2462 ADP + 52.2462 H+ + 52.242 Phosphate + 0.749462 Diphosphate